# Nutrient uptake > metal homeostasis > iron > regulation > bHLH-IVa-class iron homeostasis regulator

Organism: Musa acuminata
Source: MapMan bin assignment (PLAZA 5.0)

Genes assigned to this bin (11):
Ma04_g14560, Ma03_g31810, Ma08_g05010, Ma02_g10480, Ma04_g03280, Ma07_g28500, Ma08_g27190, Ma03_g16110, Ma04_g29590, Ma04_g03270, Ma07_g00790

Identifier: 25.4.2.1.7
Parent bin: Nutrient uptake > metal homeostasis > iron > regulation
